Organism: Natrinema zhouii. Proteins placed by automatic annotation (unreviewed entries).

Member: 7,8-didemethyl-8-hydroxy-5-deazariboflavin synthase (EC 4.3.1.32). Genes: cofG (HYG81_17930, A0A7D6CR15)
  5-amino-5-(4-hydroxybenzyl)-6-(D-ribitylimino)-5,6-dihydrouracil + S-adenosyl-L-methionine = 7,8-didemethyl-8-hydroxy-5-deazariboflavin + 5'-deoxyadenosine + L-methionine + NH4(+) + H(+) [RHEA:55204]

Pathway: coenzyme F0 biosynthesis (cofactor biosynthesis) in Natrinema zhouii.
